Inositol phosphate metabolism - Ligilactobacillus faecis
KEGG pathway lfd00562
Organism: Ligilactobacillus faecis (Prokaryotes > Bacteria > Bacilli > Ligilactobacillus)
Projected from a reference pathway through KEGG orthologs, so not all of it need apply to this organism.
Class: Metabolism > Carbohydrate metabolism

[Reactions]
- 1D-myo-Inositol 3-phosphate => myo-Inositol. 1D-myo-Inositol 3-phosphate + H2O <=> myo-Inositol + Orthophosphate (R01187, EC 3.1.3.25). Catalysed by myo-inositol-1(or 4)-monophosphatase: QFX10_10325.
- Inositol 1-phosphate => myo-Inositol. Inositol 1-phosphate + H2O <=> myo-Inositol + Orthophosphate (R01185, EC 3.1.3.25). Catalysed by myo-inositol-1(or 4)-monophosphatase: QFX10_10325.
- Glycerone phosphate => D-Glyceraldehyde 3-phosphate. D-Glyceraldehyde 3-phosphate <=> Glycerone phosphate (R01015, EC 5.3.1.1). Catalysed by triosephosphate isomerase (TIM): tpiA (QFX10_07435).
- myo-Inositol 4-phosphate => myo-Inositol. myo-Inositol 4-phosphate + H2O <=> myo-Inositol + Orthophosphate (R01186, EC 3.1.3.25). Catalysed by myo-inositol-1(or 4)-monophosphatase: QFX10_10325.
